Pantothenate/CoA biosynthesis in Sulfurivermis fontis JG42

Genome GCF_004001245.1 (Gammaproteobacteria); 6 of 13 orthologous groups present.

- PanB, Ketopantoate hydroxymethyltransferase (COG0413; EC 2.1.2.11): EP379_RS11615 (WP_127477962.1, 265 aa)
  (6R)-5,10-methylene-5,6,7,8-tetrahydrofolate + 3-methyl-2-oxobutanoate + H2O = 2-dehydropantoate + (6S)-5,6,7,8-tetrahydrofolate
- PanD, Aspartate 1-decarboxylase (COG0853; EC 4.1.1.11): EP379_RS11605 (WP_127477960.1, 126 aa)
  L-aspartate + H(+) = beta-alanine + CO2
- PanC, Pantothenate synthetase (pantoate--beta-alanine ligase, AMP-forming) (COG0414; EC 6.3.2.1): EP379_RS11610 (WP_127477961.1, 283 aa)
  (R)-pantoate + beta-alanine + ATP = (R)-pantothenate + AMP + diphosphate + H(+)
- CoaBC, Phosphopantothenoylcysteine synthetase (COG0452; EC 4.1.1.36;EC 6.3.2.5): EP379_RS00205 (WP_127474565.1, 399 aa)
  N-[(R)-4-phosphopantothenoyl]-L-cysteine + H(+) = (R)-4'-phosphopantetheine + CO2; (R)-4'-phosphopantothenate + L-cysteine + CTP = N-[(R)-4-phosphopantothenoyl]-L-cysteine + CMP + diphosphate + H(+)
- CoaD, Phosphopantetheine adenylyltransferase (COG0669; EC 2.7.7.3): EP379_RS00975 (WP_127474850.1, 159 aa)
  (R)-4'-phosphopantetheine + ATP + H(+) = 3'-dephospho-CoA + diphosphate
- CoaE, Dephospho-CoA kinase (COG0237; EC 2.7.1.24): EP379_RS11060 (WP_127477863.1, 199 aa)
  3'-dephospho-CoA + ATP = ADP + CoA + H(+)
Not found in this genome: PanE (COG1893), GadA (COG0076), aPPS (COG1701), CoaA (COG1072), PanK (COG5146), PoK (COG1829), CAB4 (COG1019)
